Organism: Sphingobacterium siyangense. Proteins placed by automatic annotation (unreviewed entries).

Sub-pathway: heme O from protoheme
Step 1 of 1: heme o synthase (EC 2.5.1.141). Genes: ctaB (BCY89_25030, A0A420G399)
  heme b + (2E,6E)-farnesyl diphosphate + H2O = Fe(II)-heme o + diphosphate [RHEA:28070]

Pathway: heme O biosynthesis (porphyrin-containing compound metabolism) in Sphingobacterium siyangense.
